L-isoleucine biosynthesis in Mucisphaera calidilacus

Class: Amino-acid biosynthesis. Proteins placed by automatic annotation (unreviewed entries).

Sub-pathway: 2-oxobutanoate from pyruvate
Step 1 of 3: (R)-citramalate synthase (EC 2.3.3.21). Genes: leuA_2 (Pan265_07050, A0A518BV96)
  pyruvate + acetyl-CoA + H2O = (3R)-citramalate + CoA + H(+) [RHEA:19045]

Sub-pathway: L-isoleucine from 2-oxobutanoate
Step 1 of 4: acetolactate synthase (EC 2.2.1.6). Genes: ilvB (Pan265_01440, A0A518BTM3), ilvH (Pan265_14650, A0A518BXA7)
  2 pyruvate + H(+) = (2S)-2-acetolactate + CO2 [RHEA:25249]
Step 2 of 4: ketol-acid reductoisomerase (NADP(+)) (EC 1.1.1.86); ketol-acid reductoisomerase [NAD(P)(+)] (EC 1.1.1.383). Genes: ilvC (Pan265_19830, A0A518BYS0)
  (2R)-2,3-dihydroxy-3-methylbutanoate + NADP(+) = (2S)-2-acetolactate + NADPH + H(+) [RHEA:22068]
  (2R,3R)-2,3-dihydroxy-3-methylpentanoate + NADP(+) = (S)-2-ethyl-2-hydroxy-3-oxobutanoate + NADPH + H(+) [RHEA:13493]
Step 3 of 4: dihydroxy-acid dehydratase (EC 4.2.1.9). Genes: ilvD (Pan265_07320, A0A518BVA9)
  (2R)-2,3-dihydroxy-3-methylbutanoate = 3-methyl-2-oxobutanoate + H2O [RHEA:24809]
  (2R,3R)-2,3-dihydroxy-3-methylpentanoate = (S)-3-methyl-2-oxopentanoate + H2O [RHEA:27694]
Step 4 of 4: branched-chain-amino-acid transaminase (EC 2.6.1.42). Genes: ilvE_1 (Pan265_00720, A0A518BTG3)
  L-valine + 2-oxoglutarate = 3-methyl-2-oxobutanoate + L-glutamate [RHEA:24813]
  L-leucine + 2-oxoglutarate = 4-methyl-2-oxopentanoate + L-glutamate [RHEA:18321]
  L-isoleucine + 2-oxoglutarate = (S)-3-methyl-2-oxopentanoate + L-glutamate [RHEA:24801]
